Teichoic acid biosynthesis - Flavisolibacter ginsenosidimutans
KEGG pathway fgg00552
Organism: Flavisolibacter ginsenosidimutans (Prokaryotes > Bacteria > Bacteroidota > Flavisolibacter)
Genes are placed on KEGG's reference pathway by orthology. The organism may not use every step.
Class: Metabolism > Glycan biosynthesis and metabolism

Reactions
* di-trans,poly-cis-Undecaprenyl diphosphate => di-trans,poly-cis-Undecaprenyl phosphate. di-trans,poly-cis-Undecaprenyl diphosphate + H2O <=> di-trans,poly-cis-Undecaprenyl phosphate + Orthophosphate (R05627, EC 3.6.1.27). Catalysed by undecaprenyl-diphosphatase: FSB75_17015.
* UDP-N-acetyl-D-glucosamine + di-trans,poly-cis-Undecaprenyl phosphate => N-Acetyl-alpha-D-glucosaminyl-diphospho-ditrans,octacis-undecaprenol. UDP-N-acetyl-D-glucosamine + di-trans,poly-cis-Undecaprenyl phosphate <=> N-Acetyl-alpha-D-glucosaminyl-diphospho-ditrans,octacis-undecaprenol + UMP (R12859, EC 2.7.8.33). Catalysed by UDP-GlcNAc:undecaprenyl-phosphate/decaprenyl-phosphate GlcNAc-1-phosphate transferase: FSB75_18750.
